EMBL GEMs Microbacterium pygmaeum DSM 23142: Fatty acid activation
Organism: Microbacterium pygmaeum DSM 23142
5 reactions and 4 genes.
The model file names no subsystems; reactions are grouped by the subsystem or pathway that their identifiers have in BiGG, VMH, KEGG or MetaCyc, so a group may be only a fragment of its pathway.

1. Fatty acid  CoA ligase  hexadecanoate (FACOAL160), EC 6.2.1.3
   ATP + CoA + Hexadecanoate (n-C16:0) → AMP + Palmitoyl-CoA (n-C16:0CoA) + Diphosphate  (cytosol)
   Genes: WP_091488279.1 or WP_091491371.1 or WP_091492954.1 or WP_091493887.1

2. Fatty acid  CoA ligase  hexadecenoate (FACOAL161)
   ATP + CoA + Hexadecenoate (n-C16:1) → AMP + Hexadecenoyl-CoA (n-C16:1CoA) + Diphosphate  (cytosol)
   Genes: WP_091488279.1 or WP_091492954.1 or WP_091493887.1

3. Fatty acid  CoA ligase  octadecanoate (FACOAL180), EC 6.2.1.3
   ATP + CoA + Octadecanoate (n-C18:0) → AMP + Diphosphate + Stearoyl-CoA (n-C18:0CoA)  (cytosol)
   Genes: WP_091492954.1

4. Fatty acid  CoA ligase  octadecenoate (FACOAL181)
   ATP + CoA + Octadecenoate (n-C18:1) → AMP + Octadecenoyl-CoA (n-C18:1CoA) + Diphosphate  (cytosol)
   Genes: WP_091488279.1 or WP_091492954.1 or WP_091493887.1

5. Fatty-acid--CoA ligase (octanoate) (FACOAL80), EC 6.2.1.3
   ATP + CoA + Octanoate (n-C8:0) → AMP + Octanoyl-CoA (n-C8:0CoA) + Diphosphate  (cytosol)
   Genes: WP_091492954.1